Linoleic acid metabolism - Otolemur garnettii (small-eared galago)
KEGG pathway oga00591
Organism: Otolemur garnettii (small-eared galago) (Eukaryotes > Animals > Mammals > Primates)
Genes are placed on KEGG's reference pathway by orthology. The organism may not use every step.
Class: Metabolism > Lipid metabolism

## Reactions
  Phosphatidylcholine => Linoleate. Phosphatidylcholine + H2O <=> 1-Acyl-sn-glycero-3-phosphocholine + Linoleate (R07064, EC 3.1.1.4). Catalysed by secretory phospholipase A2: PLA2G1B (100941255), PLA2G10 (100948488), PLA2G3 (100948898), PLA2G12B (100949945), PLA2G12A (100951284), PLA2G2C (100953211), PLA2G2F (100953517), 100953834, 100956969, 100957278; phospholipase B1, membrane-associated: 100962464; cytosolic phospholipase A2: PLA2G4A (100943950), PLA2G4E (100963523), PLA2G4F (100965730), PLA2G4D (105887148); calcium-independent phospholipase A2: PLA2G6 (100949513); HRAS-like suppressor 3: 100958745.
  Linoleate => (9Z,11E)-(13S)-13-Hydroperoxyoctadeca-9,11-dienoic acid. Linoleate + Oxygen <=> (9Z,11E)-(13S)-13-Hydroperoxyoctadeca-9,11-dienoic acid (R03626, EC 1.13.11.33). Catalysed by arachidonate 15-lipoxygenase: ALOX15 (100953458).
  Linoleate => 9(10)-EpOME. Linoleate + Oxygen + NADPH + H+ <=> 9(10)-EpOME + NADP+ + H2O (R07055, EC 1.14.14.1, 1.14.14.-). Catalysed by cytochrome P450 family 1 subfamily A2: CYP1A2 (100955723); cytochrome P450 family 2 subfamily C: 100941342, 100944925, CYP2C18 (100949727); cytochrome P450 family 2 subfamily E1: CYP2E1 (100958050); cytochrome P450 family 2 subfamily J: CYP2J2 (100950432), CYP2J80 (100950736), CYP2J81 (100951049), CYP2J82 (100951361); cytochrome P450 family 3 subfamily A: CYP3A91 (100949611); cytochrome P450 family 3 subfamily A4: CYP3A4 (100948865); cytochrome P450 family 2 subfamily C8: CYP2C8 (100941864), CYP2C171 (100942590); cytochrome P450 family 2 subfamily C19: CYP2C19 (100950266).
  Linoleate => 12(13)-EpOME. Linoleate + Oxygen + NADPH + H+ <=> 12(13)-EpOME + NADP+ + H2O (R07056, EC 1.14.14.1, 1.14.14.-). Catalysed by cytochrome P450 family 1 subfamily A2: CYP1A2; cytochrome P450 family 2 subfamily C: 100941342, 100944925, CYP2C18; cytochrome P450 family 2 subfamily E1: CYP2E1; cytochrome P450 family 2 subfamily J: CYP2J2, CYP2J80, CYP2J81, CYP2J82; cytochrome P450 family 3 subfamily A: CYP3A91; cytochrome P450 family 3 subfamily A4: CYP3A4; cytochrome P450 family 2 subfamily C8: CYP2C8, CYP2C171; cytochrome P450 family 2 subfamily C19: CYP2C19.
